ATP-dependent chromatin remodeling - Anopheles moucheti
KEGG pathway amou03082
Organism: Anopheles moucheti (Eukaryotes > Animals > Insects > Diptera)
The steps and any description are KEGG's general ones. This genome's genes are matched to them by orthology.
Only part of this genome's gene assignments is listed here.
Class: Genetic Information Processing > Chromosome

## Genes
- Chrac-14 (128304493): DNA polymerase epsilon subunit 3 [K02326; EC 2.7.7.7]
- pont (128310308): ruvB-like helicase 1 [K04499; EC 5.6.2.4]
- Uch-L5 (128303163): ubiquitin carboxyl-terminal hydrolase isozyme L5 isoform X1 [K05610; EC 3.4.19.12]
- 128298423: actin-1 [K05692]
- 128298622: actin, muscle-type A2-like [K05692]
- 128298819: actin, muscle-type A2-like [K05692]
- 128298900: actin-87E [K05692]
- 128299011: actin-1-like [K05692]
- 128299032: actin-3, muscle-specific-like [K05692]
- 128299179: actin, indirect flight muscle-like [K05692]
- 128300474: uncharacterized protein LOC128300474 [K05692]
- 128304573: actin, muscle [K05692]
- 128307303: actin-5C [K05692]
- HDAC1 (128305514): histone deacetylase HDAC1 [K06067; EC 3.5.1.98]
- Nipped-A (128303032): transcription-associated protein 1 [K08874]
- 128301276: transcription factor YY [K09201]
- Caf1-55 (128303992): histone-binding protein RBBP4 [K10752]
- 128297443: histone H2A, sperm-like [K11251]
- 128303578: histone H2A.V-like [K11251]
- His2Av (128307400): histone H2A.V [K11251]
- 128310010: histone H2A [K11251]
- Tip60 (128301114): histone acetyltransferase Tip60 [K11304; EC 2.3.1.48]
- 128306332: inhibitor of growth protein 3 [K11319]
- Brd8 (128310211): bromodomain-containing protein 8 [K11321]
- DMAP1 (128304931): DNA methyltransferase 1-associated protein 1 [K11324]
- rept (128303186): ruvB-like helicase 2 [K11338; EC 5.6.2.3]
- MRG15 (128297023): mortality factor 4-like protein 1 [K11339]
- Gas41 (128304341): YEATS domain-containing protein 4 [K11341]
- MrgBP (128309382): MRG-binding protein [K11343]
- Eaf6 (128304111): chromatin modification-related protein EAF6 [K11344]
- MBD-like (128310804): methyl-CpG-binding domain protein 2 [K11590]
- Mi-2 (128306622): chromodomain-helicase-DNA-binding protein 4 [K11643; EC 5.6.2.-]
- brm (128300946): ATP-dependent helicase brm [K11647; EC 5.6.2.-]
- Snr1 (128309317): SWI\/SNF-related matrix-associated actin-dependent regulator of chromatin subfamily B member 1 [K11648]
- mor (128296893): SWI\/SNF complex subunit SMARCC1 [K11649]
- 128302528: brahma-associated protein of 60 kDa-like [K11650]
- 128306545: brahma-associated protein of 60 kDa-like [K11650]
- Bap111 (128299564): SWI\/SNF-related matrix-associated actin-dependent regulator of chromatin subfamily E member 1 [K11651]
- Bap55 (128303441): actin-like protein 6A [K11652]
- 128299455: chromatin-remodeling complex ATPase chain Iswi-like [K11654; EC 5.6.2.-]
- 128306188: chromatin-remodeling complex ATPase chain Iswi-like [K11654; EC 5.6.2.-]
- Chrac-16 (128304066): chromatin accessibility complex protein 1 [K11656]
- MTA1-like (128301981): metastasis-associated protein MTA [K11660]
- dom (128304613): helicase SRCAP/SWR1 [K11661; EC 5.6.2.-]
- Arp6 (128301261): actin-related protein 6 [K11662]
- 128301498: zinc finger HIT domain-containing protein 1 [K11663]
- YL-1 (128305388): vacuolar protein sorting-associated protein 72 [K11664]
- Ino80 (128303407): chromatin-remodeling ATPase INO80 [K11665; EC 5.6.2.-]
- 128305386: INO80 complex subunit B [K11666]
- 128301857: INO80 complex subunit C [K11667]
- Arp5 (128297205): actin-related protein 5 [K11672]
- Arp8 (128297619): actin-related protein 8 [K11673]
- Rcd5 (128303166): microspherule protein 1 [K11674]
- Brd7-9 (128302168): bromodomain-containing protein 7 [K11723]
- Nurf-38 (128299010): inorganic pyrophosphatase isoform X1 [K11726; EC 3.6.1.1]
- E(bx) (128305373): nucleosome-remodeling factor subunit BPTF [K11728]
- polybromo (128300855): protein polybromo-1 [K11757]
- d4 (128305395): zinc finger protein DPF3 [K13196]
- simj (128302125): transcriptional repressor p66 [K23194]
- 128300865: chromatin complexes subunit BAP18 [K23406]
- BCL7-like (128306693): B-cell CLL/lymphoma 7 protein [K25605]
- CDK2AP1 (128296708): cyclin-dependent kinase 2-associated protein 1 [K26454]
